TRNA-queuosine biosynthesis in Desulfurispirillum indicum S5

Class: tRNA modification. Proteins placed by automatic annotation (unreviewed entries).

Member: preQ1 synthase (EC 1.7.1.13). Genes: queF (Selin_2419, E6W555)
  7-aminomethyl-7-carbaguanine + 2 NADP(+) = 7-cyano-7-carbaguanine + 2 NADPH + 3 H(+) [RHEA:13409]
Member: tRNA-guanosine(34) preQ1 transglycosylase (EC 2.4.2.29). Genes: tgt (Selin_2363, E6W4K6)
  7-aminomethyl-7-carbaguanine + guanosine(34) in tRNA = 7-aminomethyl-7-carbaguanosine(34) in tRNA + guanine [RHEA:24104]
Member: S-adenosylmethionine:tRNA ribosyltransferase-isomerase (EC 2.4.99.17). Genes: queA (Selin_0861, E6W2L7)
  7-aminomethyl-7-carbaguanosine(34) in tRNA + S-adenosyl-L-methionine = epoxyqueuosine(34) in tRNA + adenine + L-methionine + 2 H(+) [RHEA:32155]
Member: epoxyqueuosine reductase (EC 1.17.99.6). Genes: queH (Selin_1519, E6W785)
  epoxyqueuosine(34) in tRNA + AH2 = queuosine(34) in tRNA + A + H2O [RHEA:32159]
